Pathway: Degradation of flavonoids - Sphingobacteriaceae bacterium GW460-11-11-14-LB5
KEGG pathway sbx00946
Organism: Sphingobacteriaceae bacterium GW460-11-11-14-LB5 (Prokaryotes > Bacteria > Bacteroidota > unclassified Sphingobacteriaceae)
The steps and any description are KEGG's general ones. This genome's genes are matched to them by orthology.
Class: Metabolism > Biosynthesis of other secondary metabolites

## Reactions
Daidzin => Daidzein. Daidzin + H2O <=> Daidzein + beta-D-Glucose (R13051, EC 3.2.1.21). Catalysed by beta-glucosidase: CA265_15620, CA265_07180, CA265_15320; beta-glucosidase: CA265_16425.
Genistin => Genistein. Genistin + H2O <=> Genistein + beta-D-Glucose (R13052, EC 3.2.1.21). Catalysed by beta-glucosidase: CA265_15620, CA265_07180, CA265_15320; beta-glucosidase: CA265_16425.
Rutin => Isoquercitrin. Rutin + H2O <=> Isoquercitrin + beta-L-Rhamnose (R13063, EC 3.2.1.40). Catalysed by alpha-L-rhamnosidase: CA265_12775, CA265_02225, CA265_20590, CA265_08480, CA265_08520, CA265_08530.
Isoquercitrin => Quercetin. Isoquercitrin + H2O <=> Quercetin + beta-D-Glucose (R13065, EC 3.2.1.21). Catalysed by beta-glucosidase: CA265_15620, CA265_07180, CA265_15320; beta-glucosidase: CA265_16425.
Naringin => Naringenin 7-O-beta-D-glucoside. Naringin + H2O <=> Naringenin 7-O-beta-D-glucoside + beta-L-Rhamnose (R13064, EC 3.2.1.40). Catalysed by alpha-L-rhamnosidase: CA265_12775, CA265_02225, CA265_20590, CA265_08480, CA265_08520, CA265_08530.
Naringenin 7-O-beta-D-glucoside => Naringenin. Naringenin 7-O-beta-D-glucoside + H2O <=> Naringenin + beta-D-Glucose (R13081, EC 3.2.1.21). Catalysed by beta-glucosidase: CA265_15620, CA265_07180, CA265_15320; beta-glucosidase: CA265_16425.
